Pathway: Valine, leucine and isoleucine degradation - Coenobita brevimanus (land hermit crab)
KEGG pathway cbrm00280
Organism: Coenobita brevimanus (land hermit crab)
Genes are placed on KEGG's reference pathway by orthology. The organism may not use every step.
Only part of this genome's gene assignments is listed here.
Class: Metabolism > Amino acid metabolism

Reactions:
- 4-Methyl-2-oxopentanoate + Thiamin diphosphate => 3-Methyl-1-hydroxybutyl-ThPP. 4-Methyl-2-oxopentanoate + Thiamin diphosphate <=> 3-Methyl-1-hydroxybutyl-ThPP + CO2 (R07601, EC 1.2.4.4). Catalysed by 2-oxoisovalerate dehydrogenase E1 component subunit alpha: BckdhA (145397728).
- 3-Methyl-1-hydroxybutyl-ThPP + Enzyme N6-(lipoyl)lysine <=> [Dihydrolipoyllysine-residue (2-methylpropanoyl)transferase] S-(3-methylbutanoyl)dihydrolipoyllysine + Thiamin diphosphate (R07602, EC 1.2.4.4). Catalysed by 2-oxoisovalerate dehydrogenase E1 component subunit alpha: BckdhA.
- Enzyme N6-(dihydrolipoyl)lysine => Enzyme N6-(lipoyl)lysine. Enzyme N6-(dihydrolipoyl)lysine + NAD+ <=> Enzyme N6-(lipoyl)lysine + NADH + H+ (R07618, EC 1.8.1.4). Catalysed by dihydrolipoyl dehydrogenase: 145404661.
- 3-Methylglutaconyl-CoA <=> (S)-3-Hydroxy-3-methylglutaryl-CoA. (S)-3-Hydroxy-3-methylglutaryl-CoA <=> 3-Methylglutaconyl-CoA + H2O (R02085, EC 4.2.1.18). Catalysed by methylglutaconyl-CoA hydratase: 145404490.
- Propanoyl-CoA => (S)-Methylmalonyl-CoA. ATP + Propanoyl-CoA + HCO3- <=> ADP + Orthophosphate + (S)-Methylmalonyl-CoA (R01859, EC 6.4.1.3). Catalysed by propionyl-CoA carboxylase beta subunit: 145394798.
- (R)-Methylmalonyl-CoA <=> Succinyl-CoA (R00833, EC 5.4.99.2). Catalysed by methylmalonyl-CoA mutase: 145402807.
- 3-Methyl-2-oxobutanoic acid + Thiamin diphosphate => 2-Methyl-1-hydroxypropyl-ThPP. 3-Methyl-2-oxobutanoic acid + Thiamin diphosphate <=> 2-Methyl-1-hydroxypropyl-ThPP + CO2 (R07599, EC 1.2.4.4). Catalysed by 2-oxoisovalerate dehydrogenase E1 component subunit alpha: BckdhA.
- 2-Methyl-1-hydroxypropyl-ThPP + Enzyme N6-(lipoyl)lysine <=> [Dihydrolipoyllysine-residue (2-methylpropanoyl)transferase] S-(2-methylpropanoyl)dihydrolipoyllysine + Thiamin diphosphate (R07600, EC 1.2.4.4). Catalysed by 2-oxoisovalerate dehydrogenase E1 component subunit alpha: BckdhA.
- (S)-3-Methyl-2-oxopentanoic acid + Thiamin diphosphate => 2-Methyl-1-hydroxybutyl-ThPP. (S)-3-Methyl-2-oxopentanoic acid + Thiamin diphosphate <=> 2-Methyl-1-hydroxybutyl-ThPP + CO2 (R07603, EC 1.2.4.4). Catalysed by 2-oxoisovalerate dehydrogenase E1 component subunit alpha: BckdhA.
- Enzyme N6-(lipoyl)lysine + 2-Methyl-1-hydroxybutyl-ThPP => [Dihydrolipoyllysine-residue (2-methylpropanoyl)transferase] S-(2-methylbutanoyl)dihydrolipoyllysine + Thiamin diphosphate. 2-Methyl-1-hydroxybutyl-ThPP + Enzyme N6-(lipoyl)lysine <=> [Dihydrolipoyllysine-residue (2-methylpropanoyl)transferase] S-(2-methylbutanoyl)dihydrolipoyllysine + Thiamin diphosphate (R07604, EC 1.2.4.4). Catalysed by 2-oxoisovalerate dehydrogenase E1 component subunit alpha: BckdhA.
- 2-Methylacetoacetyl-CoA => Propanoyl-CoA + Acetyl-CoA. Propanoyl-CoA + Acetyl-CoA <=> CoA + 2-Methylacetoacetyl-CoA (R00927, EC 2.3.1.16). Catalysed by acetyl-CoA acyltransferase 2: yip2 (145408187).
- Acetyl-CoA <=> Acetoacetyl-CoA. 2 Acetyl-CoA <=> CoA + Acetoacetyl-CoA (R00238, EC 2.3.1.16). Catalysed by acetyl-CoA acyltransferase 2: yip2.
- (S)-3-Hydroxyisobutyrate <=> (S)-Methylmalonate semialdehyde. (S)-3-Hydroxyisobutyrate + NAD+ <=> (S)-Methylmalonate semialdehyde + NADH + H+ (R05066, EC 1.1.1.31). Catalysed by 3-hydroxyisobutyrate dehydrogenase: 145396186.
- (S)-Methylmalonate semialdehyde => Methylmalonate. (S)-Methylmalonate semialdehyde + NAD+ + H2O <=> Methylmalonate + NADH + H+ (R03869, EC 1.2.1.3). Catalysed by aldehyde dehydrogenase family 9 member A1: 145398966.
- Acetoacetate <=> Acetoacetyl-CoA. Succinyl-CoA + Acetoacetate <=> Succinate + Acetoacetyl-CoA (R00410, EC 2.8.3.5). Catalysed by 3-oxoacid CoA-transferase: SCOT (145404924).
